One subsystem of Gut microbiome atlas model msp_1728, a genome-scale metabolic model of unclassified Sutterellaceae (metagenomic species pangenome msp_1728): 4 reactions.
The model file names no subsystems; reactions are grouped by the subsystem or pathway that their identifiers have in BiGG, VMH, KEGG or MetaCyc, so a group may be only a fragment of its pathway.

1. 14,15-EET hydrolase, EC 3.3.2.10
   H2O + 14,15-EET → 14,15-DHET  (cytosol)

2. 11,12-EET hydrolase, EC 3.3.2.10
   H2O + 11,12-EET → 11,12-DHET  (cytosol)

3. 8,9-EET hydrolase, EC 3.3.2.10
   H2O + 8,9-EET → 8,9-DHET  (cytosol)

4. 5,6-EET hydrolase, EC 3.3.2.10
   H2O + 5,6-EET → 5,6-DHET  (cytosol)

Subsystem: Arachidonic acid metabolism